Target: Setbp1
Organism: Rattus norvegicus (translated from human by orthology)
Evidence: text mining, prediction, high-throughput screens or automatic expansion of pathway diagrams; not curated as such by hand
Identifier: A0A8I6A7F2

Text-mined or predicted regulation:
A0A0G2K2R3 induces transcription of Setbp1 [ExTRI; PMID 22566606]
A6K0R2 induces transcription of Setbp1 [ExTRI; PMID 22566606]
Transcription factors without a cited paper, each regulates transcription of Setbp1: A0A8I5ZMQ8, A6IHU9, E2f4, Egr1, Esr1, Ets1, Fos, Foxa1, Gata2, Gata3, Hnf4a, Prdm14, Runx1, Spi1, Tal1, Tfap2c, Tp53 [PAZAR, DoRothEA confidence D]; Ep300 [ENCODE-distal]; Mitf [ARACNe-GTEx, PAZAR, DoRothEA confidence D]